Aminoacyl-tRNA biosynthesis in unclassified Clostridiales 5 (metagenomic species pangenome msp_0541)
Subsystem of Gut microbiome atlas model msp_0541, a genome-scale metabolic model of unclassified Clostridiales 5 (metagenomic species pangenome msp_0541). It holds 18 reactions.
The model file names no subsystems; reactions are grouped by the subsystem or pathway that their identifiers have in BiGG, VMH, KEGG or MetaCyc, so a group may be only a fragment of its pathway.

1. L-Tyrosine:tRNA(Tyr) ligase (AMP-forming) (rxn06280), EC 6.1.1.1
   ATP + H+ + L-Tyrosine + tRNA(Tyr) -> PPi + AMP + L-Tyrosyl-tRNA(Tyr)  (cytosol)

2. L-Alanine:tRNA(Ala) ligase (AMP-forming) (rxn06300), EC 6.1.1.7
   ATP + L-Alanine + H+ + tRNA(Ala) -> PPi + AMP + L-Alanyl-tRNA  (cytosol)

3. L-Arginine:tRNA(Arg) ligase (AMP-forming) (rxn06432), EC 6.1.1.19
   ATP + L-Arginine + H+ + tRNA(Arg) -> PPi + AMP + L-Arginyl-tRNA  (cytosol)

4. L-Asparagine:tRNA(Asn) ligase (AMP-forming) (rxn06434), EC 6.1.1.22
   ATP + H+ + L-Asparagine + tRNA(Asn) -> PPi + AMP + Asn-tRNA(Asn)  (cytosol)

5. L-Cysteine:tRNA(Cys) ligase (AMP-forming) (rxn06435), EC 6.1.1.16
   ATP + H+ + L-Cysteine + tRNA(Cys) -> PPi + AMP + L-Cysteinyl-tRNA(Cys)  (cytosol)

6. L-Glutamine:tRNA(Gln) ligase (AMP-forming) (rxn06437), EC 6.1.1.18
   ATP + L-Glutamine + H+ + tRNA(Gln) -> PPi + AMP + Gln-tRNA(Gln)  (cytosol)

7. Glycine:tRNA(Gly) ligase (AMP-forming) (rxn06438), EC 6.1.1.14
   ATP + Glycine + H+ + tRNA(Gly) -> PPi + AMP + Glycyl-tRNA(Gly)  (cytosol)

8. L-Histidine:tRNA(His) ligase (AMP-forming) (rxn06439), EC 6.1.1.21
   ATP + H+ + L-Histidine + tRNA(His) -> PPi + AMP + L-Histidyl-tRNA(His)  (cytosol)

9. L-Isoleucine:tRNA(Ile) ligase (AMP-forming) (rxn06440), EC 6.1.1.5
   ATP + H+ + L-Isoleucine + tRNA(Ile) -> PPi + AMP + L-Isoleucyl-tRNA(Ile)  (cytosol)

10. L-Leucine:tRNA(Leu) ligase (AMP-forming) (rxn06441), EC 6.1.1.4
   ATP + H+ + L-Leucine + tRNA(Leu) -> PPi + AMP + L-Leucyl-tRNA  (cytosol)

11. L-Methionine:tRNAMet ligase (AMP-forming) (rxn06443), EC 6.1.1.10
   ATP + L-Methionine + H+ + tRNA(Met) -> PPi + AMP + L-Methionyl-tRNA  (cytosol)

12. L-Phenylalanine:tRNA(Ala) ligase (AMP-forming) (rxn06444), EC 6.1.1.20
   ATP + L-Phenylalanine + H+ + tRNA(Phe) -> PPi + AMP + L-Phenylalanyl-tRNA(Phe)  (cytosol)

13. L-Proline:tRNA(Pro) ligase (AMP-forming) (rxn06445), EC 6.1.1.15
   ATP + H+ + L-Proline + tRNA(Pro) -> PPi + AMP + L-Prolyl-tRNA(Pro)  (cytosol)

14. L-Serine:tRNA(Ser) ligase (AMP-forming) (rxn06446), EC 6.1.1.11
   ATP + L-Serine + tRNA(Ser) -> PPi + AMP + L-Seryl-tRNA(Ser)  (cytosol)

15. L-Threonine:tRNA(Thr) ligase (AMP-forming) (rxn06447), EC 6.1.1.3
   ATP + L-Threonine + tRNA(Thr) -> PPi + AMP + L-Threonyl-tRNA(Thr)  (cytosol)

16. L-Tryptophan -tRNA(Trp) ligase (AMP-forming) (rxn06448), EC 6.1.1.2
   ATP + L-Tryptophan + H+ + tRNA(Trp) -> PPi + AMP + L-Tryptophanyl-tRNA(Trp)  (cytosol)

17. L-Valine:tRNAVal ligase (AMP-forming) (rxn06449), EC 6.1.1.9
   ATP + H+ + L-Valine + tRNA(Val) -> PPi + AMP + L-Valyl-tRNA(Val)  (cytosol)

18. L-Aspartate:tRNA(Asp) ligase (AMP-forming) (rxn06936), EC 6.1.1.12, 6.1.1.23
   ATP + L-Aspartate + H+ + tRNA(Asp) -> PPi + AMP + L-Aspartyl-tRNA(Asp)  (cytosol)